A KEGG organism pathway
Organism: Rothia kristinae (Prokaryotes > Bacteria > Actinomycetota > Rothia)
Projected from a reference pathway through KEGG orthologs, so not all of it need apply to this organism.

Reaction sequence 1
1) Acetyl-CoA + Oxaloacetate <=> Citrate. Citrate + CoA <=> Acetyl-CoA + H2O + Oxaloacetate (R00351, EC 2.3.3.1, 2.3.3.5). Catalysed by citrate synthase: I6G21_00660; 2-methylcitrate synthase: I6G21_07610.
2) Citrate <=> Isocitrate. Citrate <=> cis-Aconitate + H2O (R01325, EC 4.2.1.3). Catalysed by aconitate hydratase A / 2-methylisocitrate dehydratase: acnA (I6G21_08405). Then: Isocitrate <=> cis-Aconitate + H2O (R01900, EC 4.2.1.3). Catalysed by aconitate hydratase A / 2-methylisocitrate dehydratase: acnA. Alternatively: Citrate <=> Isocitrate (R01324, EC 4.2.1.3). Catalysed by aconitate hydratase A / 2-methylisocitrate dehydratase: acnA.
3) Isocitrate => 2-Oxoglutarate. Isocitrate + NADP+ <=> Oxalosuccinate + NADPH + H+ (R01899, EC 1.1.1.42). Catalysed by isocitrate dehydrogenase: I6G21_00755. Then: Oxalosuccinate <=> 2-Oxoglutarate + CO2 (R00268, EC 1.1.1.42). Catalysed by isocitrate dehydrogenase: I6G21_00755. Alternatively: Isocitrate + NADP+ <=> 2-Oxoglutarate + CO2 + NADPH + H+ (R00267, EC 1.1.1.42). Catalysed by isocitrate dehydrogenase: I6G21_00755.
4) 2-Oxoglutarate + Enzyme N6-(lipoyl)lysine => [Dihydrolipoyllysine-residue succinyltransferase] S-succinyldihydrolipoyllysine. 2-Oxoglutarate + Thiamin diphosphate <=> 3-Carboxy-1-hydroxypropyl-ThPP + CO2 (R00621, EC 1.2.4.2). Catalysed by multifunctional 2-oxoglutarate metabolism enzyme: I6G21_00205. Then: 3-Carboxy-1-hydroxypropyl-ThPP + Enzyme N6-(lipoyl)lysine <=> [Dihydrolipoyllysine-residue succinyltransferase] S-succinyldihydrolipoyllysine + Thiamin diphosphate (R03316, EC 1.2.4.2). Catalysed by multifunctional 2-oxoglutarate metabolism enzyme: I6G21_00205. Alternatively: 2-Oxoglutarate + Enzyme N6-(lipoyl)lysine <=> [Dihydrolipoyllysine-residue succinyltransferase] S-succinyldihydrolipoyllysine + CO2 (R01700, EC 1.2.4.2). Catalysed by multifunctional 2-oxoglutarate metabolism enzyme: I6G21_00205.
5) [Dihydrolipoyllysine-residue succinyltransferase] S-succinyldihydrolipoyllysine <=> Succinyl-CoA + Enzyme N6-(dihydrolipoyl)lysine. Succinyl-CoA + Enzyme N6-(dihydrolipoyl)lysine <=> CoA + [Dihydrolipoyllysine-residue succinyltransferase] S-succinyldihydrolipoyllysine (R02570, EC 2.3.1.61). Catalysed by multifunctional 2-oxoglutarate metabolism enzyme: I6G21_00205.
6) Enzyme N6-(dihydrolipoyl)lysine <=> Enzyme N6-(lipoyl)lysine. Enzyme N6-(dihydrolipoyl)lysine + NAD+ <=> Enzyme N6-(lipoyl)lysine + NADH + H+ (R07618, EC 1.8.1.4). Catalysed by dihydrolipoyl dehydrogenase: lpdA (I6G21_08260).
7) Succinyl-CoA <=> Succinate. ATP + Succinate + CoA <=> ADP + Orthophosphate + Succinyl-CoA (R00405, EC 6.2.1.5). Catalysed by succinyl-CoA synthetase alpha subunit: sucD (I6G21_06255); succinyl-CoA synthetase beta subunit: sucC (I6G21_06250).
8) Succinate <=> Fumarate. Quinone + Succinate <=> Hydroquinone + Fumarate (R02164, EC 1.3.5.1). Catalysed by succinate dehydrogenase flavoprotein subunit: I6G21_05135, I6G21_06405, I6G21_10290; succinate dehydrogenase iron-sulfur subunit: I6G21_06410, I6G21_10285; succinate dehydrogenase cytochrome b subunit: sdhC (I6G21_06395), I6G21_10295; succinate dehydrogenase membrane anchor subunit: I6G21_06400.
9) Fumarate <=> (S)-Malate. (S)-Malate <=> Fumarate + H2O (R01082, EC 4.2.1.2). Catalysed by fumarate hydratase, class II: I6G21_06560.
10) (S)-Malate => Oxaloacetate. (S)-Malate + NAD+ <=> Oxaloacetate + NADH + H+ (R00342, EC 1.1.1.37). Catalysed by malate dehydrogenase: I6G21_08300. Alternatively: (S)-Malate + Quinone <=> Oxaloacetate + Hydroquinone (R00361, EC 1.1.5.4). Catalysed by malate dehydrogenase (quinone): I6G21_10430.

Reaction sequence 2
1) Pyruvate + Thiamin diphosphate => 2-(alpha-Hydroxyethyl)thiamine diphosphate. Pyruvate + Thiamin diphosphate <=> 2-(alpha-Hydroxyethyl)thiamine diphosphate + CO2 (R00014, EC 1.2.4.1). Catalysed by pyruvate dehydrogenase E1 component: aceE (I6G21_10050).
2) 2-(alpha-Hydroxyethyl)thiamine diphosphate + Enzyme N6-(lipoyl)lysine <=> [Dihydrolipoyllysine-residue acetyltransferase] S-acetyldihydrolipoyllysine + Thiamin diphosphate (R03270, EC 1.2.4.1). Catalysed by pyruvate dehydrogenase E1 component: aceE.
3) [Dihydrolipoyllysine-residue acetyltransferase] S-acetyldihydrolipoyllysine <=> Acetyl-CoA + Enzyme N6-(dihydrolipoyl)lysine. Acetyl-CoA + Enzyme N6-(dihydrolipoyl)lysine <=> CoA + [Dihydrolipoyllysine-residue acetyltransferase] S-acetyldihydrolipoyllysine (R02569, EC 2.3.1.12). Catalysed by pyruvate dehydrogenase E2 component (dihydrolipoyllysine-residue acetyltransferase): sucB (I6G21_08255).
- Alternative to steps 1-3: Pyruvate => Acetyl-CoA. Pyruvate + CoA + NAD+ <=> Acetyl-CoA + CO2 + NADH + H+ (R00209, EC 1.2.1.104). Catalysed by pyruvate dehydrogenase E1 component: aceE; dihydrolipoyl dehydrogenase: lpdA; pyruvate dehydrogenase E2 component (dihydrolipoyllysine-residue acetyltransferase): sucB.
4) Enzyme N6-(dihydrolipoyl)lysine <=> Enzyme N6-(lipoyl)lysine. Reaction R07618 (lpdA), as in step 6 of reaction sequence 1.

Further reactions
- Oxaloacetate => Phosphoenolpyruvate. GTP + Oxaloacetate <=> GDP + Phosphoenolpyruvate + CO2 (R00431, EC 4.1.1.32). Catalysed by phosphoenolpyruvate carboxykinase (GTP): I6G21_05945.
- Oxaloacetate => Phosphoenolpyruvate. ITP + Oxaloacetate <=> IDP + Phosphoenolpyruvate + CO2 (R00726, EC 4.1.1.32). Catalysed by phosphoenolpyruvate carboxykinase (GTP): I6G21_05945.
- Pyruvate => Oxaloacetate. ATP + Pyruvate + HCO3- <=> ADP + Orthophosphate + Oxaloacetate (R00344, EC 6.4.1.1). Catalysed by pyruvate carboxylase: I6G21_07860.

Name of this pathway: Citrate cycle (TCA cycle) - Rothia kristinae
KEGG pathway rkr00020
Class: Metabolism > Carbohydrate metabolism

Modules complete in this genome
- Citrate cycle, first carbon oxidation, oxaloacetate => 2-oxoglutarate (M00010)
- Citrate cycle, second carbon oxidation, 2-oxoglutarate => oxaloacetate (M00011)
- Gluconeogenesis, oxaloacetate => fructose-6P (M00003)
- Citrate cycle (TCA cycle, Krebs cycle) (M00009)
- Pyruvate oxidation, pyruvate => acetyl-CoA (M00307)
- Methylcitrate cycle (M00982)
